A KEGG organism pathway
Organism: Lentisphaerota bacterium zth2 (Prokaryotes > Bacteria > Lentisphaerota > unclassified Lentisphaerota)
Derived from the reference map by orthology, which does not show that the pathway is active here.
Only part of this genome's gene assignments is listed here.

## Reaction sequence 1 (genes listed for only part of it)
1) Pyruvate => (R)-2-Methylmalate. Reaction R07399.
2) (R)-2-Methylmalate <=> 2-Methylmaleate. (R)-2-Methylmalate <=> 2-Methylmaleate + H2O (R03896, EC 4.2.1.35). Catalysed by 3-isopropylmalate/(R)-2-methylmalate dehydratase small subunit: JYG24_05255.
3) 2-Methylmaleate <=> D-erythro-3-Methylmalate. 2-Methylmaleate + H2O <=> D-erythro-3-Methylmalate (R03898, EC 4.2.1.35). Catalysed by 3-isopropylmalate/(R)-2-methylmalate dehydratase small subunit: JYG24_05255.
4) D-erythro-3-Methylmalate <=> 2-Oxobutanoate. Reaction R00994.

## Further reactions
* Pyruvate => (S)-2-Acetolactate. (S)-2-Acetolactate + CO2 <=> 2 Pyruvate (R00226, EC 2.2.1.6). Catalysed by acetolactate synthase I/II/III large subunit: ilvB (JYG24_10655); acetolactate synthase I/III small subunit: ilvN (JYG24_07845).
* (S)-2-Acetolactate => (R)-Acetoin. (S)-2-Acetolactate <=> (R)-Acetoin + CO2 (R02948, EC 4.1.1.5). Catalysed by acetolactate decarboxylase: budA (JYG24_02105), budA (JYG24_04340), budA (JYG24_08165).
* (3S)-Citramalyl-CoA <=> Pyruvate. (3S)-Citramalyl-CoA <=> Acetyl-CoA + Pyruvate (R00237, EC 4.1.3.25). Catalysed by (S)-citramalyl-CoA lyase: JYG24_01765.

The pathway described above: C5-Branched dibasic acid metabolism - Lentisphaerota bacterium zth2
KEGG pathway lbv00660
Class: Metabolism > Carbohydrate metabolism

## Modules complete in this genome
* Isoleucine biosynthesis, pyruvate => 2-oxobutanoate (M00535)
